A KEGG organism pathway
Organism: Microbacterium oleivorans (Prokaryotes > Bacteria > Actinomycetota > Microbacterium)
Genes are placed on KEGG's reference pathway by orthology. The organism may not use every step.

Reactions:
  Daidzin => Daidzein. Daidzin + H2O <=> Daidzein + beta-D-Glucose (R13051, EC 3.2.1.21). Catalysed by beta-glucosidase: xyl3A (BWL13_00366), apy (BWL13_00399), BWL13_00807; beta-glucosidase: bglB (BWL13_00118).
  Genistin => Genistein. Genistin + H2O <=> Genistein + beta-D-Glucose (R13052, EC 3.2.1.21). Catalysed by beta-glucosidase: xyl3A, apy, BWL13_00807; beta-glucosidase: bglB.
  Rutin => Isoquercitrin. Rutin + H2O <=> Isoquercitrin + beta-L-Rhamnose (R13063, EC 3.2.1.40). Catalysed by alpha-L-rhamnosidase: BWL13_02754.
  Isoquercitrin => Quercetin. Isoquercitrin + H2O <=> Quercetin + beta-D-Glucose (R13065, EC 3.2.1.21). Catalysed by beta-glucosidase: xyl3A, apy, BWL13_00807; beta-glucosidase: bglB.
  Naringin => Naringenin 7-O-beta-D-glucoside. Naringin + H2O <=> Naringenin 7-O-beta-D-glucoside + beta-L-Rhamnose (R13064, EC 3.2.1.40). Catalysed by alpha-L-rhamnosidase: BWL13_02754.
  Naringenin 7-O-beta-D-glucoside => Naringenin. Naringenin 7-O-beta-D-glucoside + H2O <=> Naringenin + beta-D-Glucose (R13081, EC 3.2.1.21). Catalysed by beta-glucosidase: xyl3A, apy, BWL13_00807; beta-glucosidase: bglB.

This pathway is Degradation of flavonoids - Microbacterium oleivorans.
KEGG pathway moo00946
Class: Metabolism > Biosynthesis of other secondary metabolites

Flavonoids are polyphenolic compounds with the C6-C3-C6 skeleton structure. Natural flavonoids, including their O-glycoside and C-glycoside forms, are synthesized as plant secondary metabolites and thus ubiquitously found in foods of plant origin. Because of the potential health benefits of dietary flavonoids, there has been much interest in characterizing the involvement of gut microbiome and identifying key metabolites and their interactions. For example, equol metabolized from soy products is known to have estrogenic activity.
